Dimethylallyl diphosphate biosynthesis in Melanomma pulvis-pyrius CBS 109.77

Class: Isoprenoid biosynthesis. Proteins placed by automatic annotation (unreviewed entries).

Sub-pathway: dimethylallyl diphosphate from isopentenyl diphosphate
Step 1 of 1: isopentenyl-diphosphate Delta-isomerase (EC 5.3.3.2). Genes: K505DRAFT_323341 (A0A6A6XJ12)
  isopentenyl diphosphate = dimethylallyl diphosphate [RHEA:23284]
